Organism: Sistotremastrum suecicum HHB10207 ss-3. Proteins placed by automatic annotation (unreviewed entries).

Member: 2-(3-amino-3-carboxypropyl)histidine synthase (EC 2.5.1.108). Genes: SISSUDRAFT_1001124 (A0A166FXF4)
  L-histidyl-[translation elongation factor 2] + S-adenosyl-L-methionine = 2-[(3S)-amino-3-carboxypropyl]-L-histidyl-[translation elongation factor 2] + S-methyl-5'-thioadenosine + H(+) [RHEA:36783]
Member: diphthine methyl ester synthase (EC 2.1.1.314). Genes: SISSUDRAFT_978489 (A0A166I1W5)
  2-[(3S)-amino-3-carboxypropyl]-L-histidyl-[translation elongation factor 2] + 4 S-adenosyl-L-methionine = diphthine methyl ester-[translation elongation factor 2] + 4 S-adenosyl-L-homocysteine + 3 H(+) [RHEA:42652]
Member. Genes: SISSUDRAFT_989936 (A0A166B167)
  2 [3Fe-4S](0)-[protein] + 2 Fe(2+)-[Dph3] + NADH = 2 [4Fe-4S](1+)-[protein] + 2 [Dph3] + NAD(+) + H(+) [RHEA:71239]
  [3Fe-4S](1+)-[protein] + Fe(2+)-[Dph3] = [3Fe-4S](0)-[protein] + Fe(3+)-[Dph3] [RHEA:71235]
Other members. Genes: SISSUDRAFT_983753 (A0A166EZQ5), SISSUDRAFT_1112625 (A0A166HB45)

Pathway: peptidyl-diphthamide biosynthesis (protein modification) in Sistotremastrum suecicum HHB10207 ss-3.
